Organism: Klebsiella aerogenes KCTC 2190, genome GCF_000215745.1 (Gammaproteobacteria); 12 of 21 orthologous groups of one pathway present.

- SUI1, Translation initiation factor 1 (eIF-1/SUI1) (COG0023): EAE_RS21540 (WP_015705734.1, 108 aa)
- TufA, Translation elongation factor EF-Tu, a GTPase (COG0050): EAE_RS05075 (WP_015369418.1, 394 aa), EAE_RS08275 (WP_015368828.1, 394 aa)
- Pth, Peptidyl-tRNA hydrolase (COG0193; EC 3.1.1.29): EAE_RS16965 (WP_015705080.1, 194 aa)
  an N-acyl-L-alpha-aminoacyl-tRNA + H2O = an N-acyl-L-amino acid + a tRNA + H(+)
- PrfA, Protein chain release factor RF1 (COG0216): EAE_RS17000 (WP_015367109.1, 360 aa)
- Efp, Translation elongation factor P (EF-P)/translation initiation factor 5A (eIF-5A) (COG0231): EAE_RS09385 (WP_003855940.1, 188 aa), EAE_RS24250 (WP_015365690.1, 190 aa)
- Tsf, Translation elongation factor EF-Ts (COG0264): EAE_RS11850 (WP_015368168.1, 283 aa)
- InfC, Translation initiation factor IF-3 (COG0290): EAE_RS17280 (WP_004189469.1, 180 aa)
- FusA, Translation elongation factor EF-G, a GTPase (COG0480): EAE_RS05080 (WP_015369417.1, 704 aa), EAE_RS23565 (WP_015706026.1, 700 aa)
- InfB, Translation initiation factor IF-2, a GTPase (COG0532): EAE_RS04335 (WP_015703597.1, 896 aa)
- PrfB, Protein chain release factor PrfB (COG1186): EAE_RS02865 (WP_096335406.1, 365 aa), EAE_RS11965 (WP_015368143.1, 137 aa)
- SelB, Selenocysteine-specific translation elongation factor SelB (COG3276): EAE_RS06245 (WP_015703786.1, 619 aa)
- PrfC, Peptide chain release factor RF-3 (COG4108): EAE_RS10775 (WP_015704321.1, 529 aa)
Not found in this genome: InfA (COG0361), SUI2 (COG1093), GCD2 (COG1184), eRF1 (COG1503), GCD7 (COG1601), TIF6 (COG1976), EFB1 (COG2092), TEF1 (COG5256), GCD11 (COG5257)

Pathway or system: Translation factors.
